Pathway: Lipoic acid metabolism - Kineococcus radiotolerans
KEGG pathway kra00785
Organism: Kineococcus radiotolerans (Prokaryotes > Bacteria > Actinomycetota > Kineococcus)
Projected from a reference pathway through KEGG orthologs, so not all of it need apply to this organism.
Class: Metabolism > Metabolism of cofactors and vitamins

Pyruvate oxidation, pyruvate => acetyl-CoA (module M00307, complete in this genome):
Step 1: Pyruvate + Thiamin diphosphate => 2-(alpha-Hydroxyethyl)thiamine diphosphate. Pyruvate + Thiamin diphosphate <=> 2-(alpha-Hydroxyethyl)thiamine diphosphate + CO2 (R00014, EC 1.2.4.1). Catalysed by pyruvate dehydrogenase E1 component: Krad_3340.
Step 2: 2-(alpha-Hydroxyethyl)thiamine diphosphate + Enzyme N6-(lipoyl)lysine <=> [Dihydrolipoyllysine-residue acetyltransferase] S-acetyldihydrolipoyllysine + Thiamin diphosphate (R03270, EC 1.2.4.1). Catalysed by pyruvate dehydrogenase E1 component: Krad_3340.
Step 3: [Dihydrolipoyllysine-residue acetyltransferase] S-acetyldihydrolipoyllysine => Acetyl-CoA + Enzyme N6-(dihydrolipoyl)lysine. Acetyl-CoA + Enzyme N6-(dihydrolipoyl)lysine <=> CoA + [Dihydrolipoyllysine-residue acetyltransferase] S-acetyldihydrolipoyllysine (R02569, EC 2.3.1.12). Catalysed by pyruvate dehydrogenase E2 component (dihydrolipoyllysine-residue acetyltransferase): Krad_3279.
* Alternative to steps 1-3: Pyruvate => Acetyl-CoA. Pyruvate + CoA + NAD+ <=> Acetyl-CoA + CO2 + NADH + H+ (R00209, EC 1.2.1.104). Catalysed by pyruvate dehydrogenase E1 component: Krad_3340; dihydrolipoyl dehydrogenase: Krad_3278; pyruvate dehydrogenase E2 component (dihydrolipoyllysine-residue acetyltransferase): Krad_3279.
Step 4: Enzyme N6-(dihydrolipoyl)lysine <=> Enzyme N6-(lipoyl)lysine. Enzyme N6-(dihydrolipoyl)lysine + NAD+ <=> Enzyme N6-(lipoyl)lysine + NADH + H+ (R07618, EC 1.8.1.4). Catalysed by dihydrolipoyl dehydrogenase: Krad_3278.

Lipoic acid biosynthesis, plants and bacteria, octanoyl-ACP => dihydrolipoyl-E2/H (module M00881, complete in this genome):
Step 1: Octanoyl-[acp] => [Lipoyl-carrier protein E2]-N6-octanoyl-L-lysine. Octanoyl-[acp] + Lipoyl-carrier protein E2 <=> [Lipoyl-carrier protein E2]-N6-octanoyl-L-lysine + Acyl-carrier protein (R12427, EC 2.3.1.181). Catalysed by lipoyl(octanoyl) transferase: Krad_3284.
Step 2: [Lipoyl-carrier protein E2]-N6-octanoyl-L-lysine => Enzyme N6-(dihydrolipoyl)lysine. [Lipoyl-carrier protein E2]-N6-octanoyl-L-lysine + [Fe-S] cluster scaffold protein carrying a [4Fe-4S]2+ cluster + 2 S-Adenosyl-L-methionine + 2 Reduced [2Fe-2S] ferredoxin + 8 H+ <=> Enzyme N6-(dihydrolipoyl)lysine + [Fe-S] cluster scaffold protein + 2 Hydrogen sulfide + 4 Fe2+ + 2 L-Methionine + 2 5'-Deoxyadenosine + 2 Oxidized [2Fe-2S] ferredoxin (R12423, EC 2.8.1.8). Catalysed by lipoyl synthase: Krad_3288.
Step 3: From the substrate of step 1: Octanoyl-[acp] => [Glycine cleavage system H]-N6-octanoyl-L-lysine. Octanoyl-[acp] + Glycine cleavage system H <=> [Glycine cleavage system H]-N6-octanoyl-L-lysine + Acyl-carrier protein (R12428, EC 2.3.1.181). Catalysed by lipoyl(octanoyl) transferase: Krad_3284.
Step 4: [Glycine cleavage system H]-N6-octanoyl-L-lysine => Dihydrolipoylprotein. [Glycine cleavage system H]-N6-octanoyl-L-lysine + [Fe-S] cluster scaffold protein carrying a [4Fe-4S]2+ cluster + 2 S-Adenosyl-L-methionine + 2 Reduced [2Fe-2S] ferredoxin + 8 H+ <=> Dihydrolipoylprotein + [Fe-S] cluster scaffold protein + 2 Hydrogen sulfide + 4 Fe2+ + 2 L-Methionine + 2 5'-Deoxyadenosine + 2 Oxidized [2Fe-2S] ferredoxin (R12424, EC 2.8.1.8). Catalysed by lipoyl synthase: Krad_3288.

Glycine cleavage system (module M00621, complete in this genome):
Step 1: Glycine + Lipoylprotein <=> [Protein]-S8-aminomethyldihydrolipoyllysine + CO2 (R03425, EC 1.4.4.2). Catalysed by glycine cleavage system P protein (glycine dehydrogenase): Krad_3090.
Step 2: [Protein]-S8-aminomethyldihydrolipoyllysine + Tetrahydrofolate <=> Dihydrolipoylprotein + 5,10-Methylenetetrahydrofolate + Ammonia (R04125, EC 2.1.2.10). Catalysed by glycine cleavage system T protein (aminomethyltransferase): Krad_4046.
Step 3: Dihydrolipoylprotein <=> Lipoylprotein. Dihydrolipoylprotein + NAD+ <=> Lipoylprotein + NADH + H+ (R03815, EC 1.8.1.4). Catalysed by dihydrolipoyl dehydrogenase: Krad_3278.
Step 4: From the substrate of step 2: Glycine + Tetrahydrofolate => Ammonia + 5,10-Methylenetetrahydrofolate. Glycine + Tetrahydrofolate + NAD+ <=> 5,10-Methylenetetrahydrofolate + Ammonia + CO2 + NADH + H+ (R01221, EC 1.4.1.27). Catalysed by glycine cleavage system P protein (glycine dehydrogenase): Krad_3090; dihydrolipoyl dehydrogenase: Krad_3278; glycine cleavage system T protein (aminomethyltransferase): Krad_4046; glycine cleavage system H protein: Krad_3097.

Further reactions:
* Links Enzyme N6-(dihydrolipoyl)lysine + 2-Methylpropanoyl-CoA and [Dihydrolipoyllysine-residue (2-methylpropanoyl)transferase] S-(2-methylpropanoyl)dihydrolipoyllysine. 2-Methylpropanoyl-CoA + Enzyme N6-(dihydrolipoyl)lysine <=> CoA + [Dihydrolipoyllysine-residue (2-methylpropanoyl)transferase] S-(2-methylpropanoyl)dihydrolipoyllysine (R02662, EC 2.3.1.168). Catalysed by 2-oxoisovalerate dehydrogenase E2 component (dihydrolipoyl transacylase): Krad_4286.
* Links Enzyme N6-(dihydrolipoyl)lysine + (S)-2-Methylbutanoyl-CoA and [Dihydrolipoyllysine-residue (2-methylpropanoyl)transferase] S-(2-methylbutanoyl)dihydrolipoyllysine. (S)-2-Methylbutanoyl-CoA + Enzyme N6-(dihydrolipoyl)lysine <=> CoA + [Dihydrolipoyllysine-residue (2-methylpropanoyl)transferase] S-(2-methylbutanoyl)dihydrolipoyllysine (R03174, EC 2.3.1.168). Catalysed by 2-oxoisovalerate dehydrogenase E2 component (dihydrolipoyl transacylase): Krad_4286.
* Links Enzyme N6-(dihydrolipoyl)lysine + 3-Methylbutanoyl-CoA and [Dihydrolipoyllysine-residue (2-methylpropanoyl)transferase] S-(3-methylbutanoyl)dihydrolipoyllysine. 3-Methylbutanoyl-CoA + Enzyme N6-(dihydrolipoyl)lysine <=> CoA + [Dihydrolipoyllysine-residue (2-methylpropanoyl)transferase] S-(3-methylbutanoyl)dihydrolipoyllysine (R04097, EC 2.3.1.168). Catalysed by 2-oxoisovalerate dehydrogenase E2 component (dihydrolipoyl transacylase): Krad_4286.
* 2-Oxoglutarate + Thiamin diphosphate => 3-Carboxy-1-hydroxypropyl-ThPP. 2-Oxoglutarate + Thiamin diphosphate <=> 3-Carboxy-1-hydroxypropyl-ThPP + CO2 (R00621, EC 1.2.4.2). Catalysed by multifunctional 2-oxoglutarate metabolism enzyme: Krad_1228.
* 3-Carboxy-1-hydroxypropyl-ThPP + Enzyme N6-(lipoyl)lysine <=> [Dihydrolipoyllysine-residue succinyltransferase] S-succinyldihydrolipoyllysine + Thiamin diphosphate (R03316, EC 1.2.4.2). Catalysed by multifunctional 2-oxoglutarate metabolism enzyme: Krad_1228.
* Links Thiamin diphosphate + 3-Methyl-2-oxobutanoic acid and 2-Methyl-1-hydroxypropyl-ThPP. 3-Methyl-2-oxobutanoic acid + Thiamin diphosphate <=> 2-Methyl-1-hydroxypropyl-ThPP + CO2 (R07599, EC 1.2.4.4). Catalysed by 2-oxoisovalerate dehydrogenase E1 component subunit alpha: Krad_4288; 2-oxoisovalerate dehydrogenase E1 component subunit beta: Krad_4287.
* Links 2-Methyl-1-hydroxypropyl-ThPP + Enzyme N6-(lipoyl)lysine and Thiamin diphosphate + [Dihydrolipoyllysine-residue (2-methylpropanoyl)transferase] S-(2-methylpropanoyl)dihydrolipoyllysine. 2-Methyl-1-hydroxypropyl-ThPP + Enzyme N6-(lipoyl)lysine <=> [Dihydrolipoyllysine-residue (2-methylpropanoyl)transferase] S-(2-methylpropanoyl)dihydrolipoyllysine + Thiamin diphosphate (R07600, EC 1.2.4.4). Catalysed by 2-oxoisovalerate dehydrogenase E1 component subunit alpha: Krad_4288; 2-oxoisovalerate dehydrogenase E1 component subunit beta: Krad_4287.
* Links Thiamin diphosphate + 4-Methyl-2-oxopentanoate and 3-Methyl-1-hydroxybutyl-ThPP. 4-Methyl-2-oxopentanoate + Thiamin diphosphate <=> 3-Methyl-1-hydroxybutyl-ThPP + CO2 (R07601, EC 1.2.4.4). Catalysed by 2-oxoisovalerate dehydrogenase E1 component subunit alpha: Krad_4288; 2-oxoisovalerate dehydrogenase E1 component subunit beta: Krad_4287.
* Links 3-Methyl-1-hydroxybutyl-ThPP + Enzyme N6-(lipoyl)lysine and Thiamin diphosphate + [Dihydrolipoyllysine-residue (2-methylpropanoyl)transferase] S-(3-methylbutanoyl)dihydrolipoyllysine. 3-Methyl-1-hydroxybutyl-ThPP + Enzyme N6-(lipoyl)lysine <=> [Dihydrolipoyllysine-residue (2-methylpropanoyl)transferase] S-(3-methylbutanoyl)dihydrolipoyllysine + Thiamin diphosphate (R07602, EC 1.2.4.4). Catalysed by 2-oxoisovalerate dehydrogenase E1 component subunit alpha: Krad_4288; 2-oxoisovalerate dehydrogenase E1 component subunit beta: Krad_4287.
* Links Thiamin diphosphate + (S)-3-Methyl-2-oxopentanoic acid and 2-Methyl-1-hydroxybutyl-ThPP. (S)-3-Methyl-2-oxopentanoic acid + Thiamin diphosphate <=> 2-Methyl-1-hydroxybutyl-ThPP + CO2 (R07603, EC 1.2.4.4). Catalysed by 2-oxoisovalerate dehydrogenase E1 component subunit alpha: Krad_4288; 2-oxoisovalerate dehydrogenase E1 component subunit beta: Krad_4287.
* Links 2-Methyl-1-hydroxybutyl-ThPP + Enzyme N6-(lipoyl)lysine and Thiamin diphosphate + [Dihydrolipoyllysine-residue (2-methylpropanoyl)transferase] S-(2-methylbutanoyl)dihydrolipoyllysine. 2-Methyl-1-hydroxybutyl-ThPP + Enzyme N6-(lipoyl)lysine <=> [Dihydrolipoyllysine-residue (2-methylpropanoyl)transferase] S-(2-methylbutanoyl)dihydrolipoyllysine + Thiamin diphosphate (R07604, EC 1.2.4.4). Catalysed by 2-oxoisovalerate dehydrogenase E1 component subunit alpha: Krad_4288; 2-oxoisovalerate dehydrogenase E1 component subunit beta: Krad_4287.
* [Dihydrolipoyllysine-residue succinyltransferase] S-succinyldihydrolipoyllysine => Succinyl-CoA + Enzyme N6-(dihydrolipoyl)lysine. Succinyl-CoA + Enzyme N6-(dihydrolipoyl)lysine <=> CoA + [Dihydrolipoyllysine-residue succinyltransferase] S-succinyldihydrolipoyllysine (R02570, EC 2.3.1.61). Catalysed by multifunctional 2-oxoglutarate metabolism enzyme: Krad_1228.
* (R)-Lipoate => Lipoyl-AMP. ATP + (R)-Lipoate <=> Diphosphate + Lipoyl-AMP (R07770, EC 6.3.1.20). Catalysed by lipoate---protein ligase: Krad_4031.
* Octanoic acid => [Lipoyl-carrier protein E2]-N6-octanoyl-L-lysine. ATP + Octanoic acid + Lipoyl-carrier protein E2 <=> [Lipoyl-carrier protein E2]-N6-octanoyl-L-lysine + AMP + Diphosphate (R12429, EC 6.3.1.20). Catalysed by lipoate---protein ligase: Krad_4031.
* (R)-Lipoate => Lipoylprotein. ATP + (R)-Lipoate + Glycine cleavage system H <=> Lipoylprotein + AMP + Diphosphate (R12433, EC 6.3.1.20). Catalysed by lipoate---protein ligase: Krad_4031.
* Dihydrolipoate => Dihydrolipoyl-AMP. ATP + Dihydrolipoate <=> Dihydrolipoyl-AMP + Diphosphate (R12434). Catalysed by lipoate---protein ligase: Krad_4031.
* (R)-Lipoate => Enzyme N6-(lipoyl)lysine. ATP + (R)-Lipoate + Lipoyl-carrier protein E2 <=> Enzyme N6-(lipoyl)lysine + AMP + Diphosphate (R12449, EC 6.3.1.20). Catalysed by lipoate---protein ligase: Krad_4031.

Modules complete in this genome:
* Glycine cleavage system (M00621)
* Pyruvate oxidation, pyruvate => acetyl-CoA (M00307)
* Lipoic acid biosynthesis, plants and bacteria, octanoyl-ACP => dihydrolipoyl-E2/H (M00881)
